One subsystem of Path2Models BMID000000141686, a genome-scale metabolic model of Mycoplasma leachii (strain DSM 21131 / NCTC 10133 / N29 / PG50): 6 reactions and 9 genes.
The model assigns no subsystems; reactions are grouped by the KEGG pathway of their KEGG reaction, so a group may be only a fragment of its pathway. Arrows are two-way because the pipeline did not curate directions.

1. acyl-CoA:1-acyl-sn-glycerol-3-phosphate 2-O-acyltransferase, EC 2.3.1.51
   a 1,2-diacylglycerol-3-phosphate + CoA <-> 1-acyl-sn-glycerol 3-phosphate + acyl-CoA  (intracellular)
   Genes: MSB_A0415

2. acyl-CoA:sn-glycerol-3-phosphate 1-O-acyltransferase, EC 2.3.1.15
   CoA + 1-acyl-sn-glycerol 3-phosphate <-> acyl-CoA + sn-glycerol 3-phosphate(2-)  (intracellular)
   Genes: MSB_A0167 or MSB_A0504

3. ATP:glycerol 3-phosphotransferase, EC 2.7.1.30
   H(+) + sn-glycerol 3-phosphate(2-) + ADP <-> ATP + alditol  (intracellular)
   Genes: MSB_A0266 or MetaCyc_GC0N_264_MONOMER

4. sn-glycerol-3-phosphate phosphohydrolase, EC 3.1.3.21
   H2O + sn-glycerol 3-phosphate(2-) <-> alditol + phosphate  (intracellular)
   Genes: MSB_A0266

5. glycerol:NAD+ 2-oxidoreductase, EC 1.1.1.1, 1.1.1.14, 1.1.1.287, 1.1.1.6, 1.1.99.22
   H(+) + NADH(2-) + glycerone <-> NAD(+) + alditol  (intracellular)

6. ATP:glycerone phosphotransferase, EC 2.7.1.29
   H(+) + ADP + glycerone phosphate <-> ATP + glycerone  (intracellular)
   Genes: MSB_A0284 or MSB_A0716 or MetaCyc_GC0N_282_MONOMER or MetaCyc_GC0N_712_MONOMER

Subsystem: Glycerolipid metabolism